Organism: Luteibacter anthropi. Proteins placed by automatic annotation (unreviewed entries).

Sub-pathway: D-glyceraldehyde 3-phosphate and pyruvate from D-galactonate
Step 1 of 3: galactonate dehydratase (EC 4.2.1.6). Genes: dgoD (HBF25_02665, A0A7X5ZH00)
  D-galactonate = 2-dehydro-3-deoxy-D-galactonate + H2O [RHEA:18649]

Pathway: D-galactonate degradation (carbohydrate acid metabolism) in Luteibacter anthropi.
